Organism: Triticum aestivum
Source: MapMan bin assignment (PLAZA 5.0)

Genes assigned to this bin (9):
- LOC123152099 (peptide methionine sulfoxide reductase A5)
- LOC123053668 (peptide methionine sulfoxide reductase A2-1)
- LOC123052275 (peptide methionine sulfoxide reductase A4, chloroplastic)
- LOC123128267 (peptide methionine sulfoxide reductase A4, chloroplastic)
- LOC123045780 (peptide methionine sulfoxide reductase A2-1)
- LOC123165442 (peptide methionine sulfoxide reductase A5)
- LOC123181664 (peptide methionine sulfoxide reductase A4, chloroplastic)
- LOC123082914 (peptide methionine sulfoxide reductase A5)
- LOC123189550 (peptide methionine sulfoxide reductase A2-1)

MapMan bin: Redox homeostasis > thiol-based redox regulation > methionine sulfoxide reductase activities > methionine S-enantiomer sulfoxide reductase (MsrA)
Identifier: 10.4.4.1
Parent bin: Redox homeostasis > thiol-based redox regulation > methionine sulfoxide reductase activities
